One subsystem of EMBL GEMs Deinococcus swuensis DY59, a genome-scale metabolic model of Deinococcus swuensis DY59: 6 reactions and 6 genes.
The model file names no subsystems; reactions are grouped by the subsystem or pathway that their identifiers have in BiGG, VMH, KEGG or MetaCyc, so a group may be only a fragment of its pathway.

1. L-alanine dehydrogenase, EC 1.4.1.1
   L-Alanine + H2O + NAD+ -> H+ + NADH + Ammonium + Pyruvate  (cytosol)
   Genes: WP_039681688.1

2. Carboxyspermidine dehydrogenase, EC 1.5.1.43
   L-Aspartate 4-semialdehyde + H+ + NADPH + Putrescine -> H2O + NADP+ + Carboxyspermidine  (cytosol)
   Genes: WP_039682321.1

3. Carboxynorspermidine decarboxylase, EC 4.1.1.96
   H+ + Carboxyspermidine -> CO2 + Spermidine  (cytosol)
   Genes: WP_039683510.1

4. Ornithine transacetylase, EC 2.3.1.35
   N2-Acetyl-L-ornithine + L-Glutamate <-> N-Acetyl-L-glutamate + Ornithine  (cytosol)
   Genes: WP_039683041.1 or WP_039685372.1

5. Phenylacetate-CoA ligase (hydroxyphenylacetate), EC 6.2.1.-
   ATP + CoA + 4-Hydroxyphenylacetate -> AMP + Diphosphate + 4 Hydroxyphenylacetyl CoA C29H42N7O18P3S  (cytosol)
   Genes: WP_052195306.1

6. Phenylacetate-CoA ligase (indoleacetate)
   ATP + CoA + Indole 3 acetate -> AMP + Diphosphate + S-2-(indol-3-yl)acetyl-CoA  (cytosol)
   Genes: WP_052195306.1

Subsystem: Amino Acid Metabolism